Flavobacterium_frigidarium_A3_bc50_testmultiplegenomes (TheMEMOLab/SalmonMicrobialGenomeAtlas_SMGA): Amino sugar and nucleotide sugar metabolism
Organism: Flavobacterium frigidarium
9 reactions and 9 genes.
The model file names no subsystems; reactions are grouped by the subsystem or pathway that their identifiers have in BiGG, VMH, KEGG or MetaCyc, so a group may be only a fragment of its pathway.

- H2O + N,N'-diacetylchitobiose → 2 N-Acetyl-D-glucosamine in the cytosol. chitobiose N acetylglucosaminohydrolase (EC 3.2.1.52), encoded by Flavobacterium_frigidarium_A3_bc50__testmultiplegenomes.RAST.CDS.2437 or Flavobacterium_frigidarium_A3_bc50__testmultiplegenomes.RAST.CDS.1274.
- D-Glucosamine 1-phosphate ⇌ D-Glucosamine 6-phosphate in the cytosol. D Glucosamine 1 phosphate 1 6 phosphomutase (EC 5.4.2.10), encoded by Flavobacterium_frigidarium_A3_bc50__testmultiplegenomes.RAST.CDS.1745 or Flavobacterium_frigidarium_A3_bc50__testmultiplegenomes.RAST.CDS.1601.
- H2O + D-Glucosamine 6-phosphate → Ammonium + D-Fructose 6-phosphate in the cytosol. D glucosamine 6 phosphate aminohydrolase ketol isomerizing (EC 3.5.99.6), encoded by Flavobacterium_frigidarium_A3_bc50__testmultiplegenomes.RAST.CDS.1602.
- NADP+ + UDP-N-acetylmuramate ⇌ H+ + NADPH + UDP-N-acetyl-3-O-(1-carboxyvinyl)-D-glucosamine in the cytosol. UDP N acetylmuramate NADP plus oxidoreductase (EC 1.1.1.158, 1.3.1.98), encoded by Flavobacterium_frigidarium_A3_bc50__testmultiplegenomes.RAST.CDS.869.
- Acetyl-CoA + D-Glucosamine 1-phosphate → H+ + CoA + N-Acetyl-D-glucosamine 1-phosphate in the cytosol. Acetyl CoA D glucosamine 1 phosphate N acetyltransferase (EC 2.3.1.157), encoded by unknown gene.
- UTP + N-Acetyl-D-glucosamine 1-phosphate → Diphosphate + UDP-N-acetyl-D-glucosamine in the cytosol. UTP N acetyl alpha D glucosamine 1 phosphate uridylyltransferase (EC 2.7.7.23), encoded by unknown gene.
- H2O + 2 NAD+ + UDP-N-acetyl-D-glucosamine ⇌ 3 H+ + 2 NADH + udpagaurnt in the cytosol. UDP N acetyl D glucosamine NAD plus 6 oxidoreductase (EC 1.1.1.136), encoded by Flavobacterium_frigidarium_A3_bc50__testmultiplegenomes.RAST.CDS.763.
- Phosphoenolpyruvate + UDP-N-acetyl-D-glucosamine → Phosphate + UDP-N-acetyl-3-O-(1-carboxyvinyl)-D-glucosamine in the cytosol. Phosphoenolpyruvate UDP N acetyl D glucosamine 1 carboxyvinyl transferase (EC 2.5.1.7), encoded by Flavobacterium_frigidarium_A3_bc50__testmultiplegenomes.RAST.CDS.908.
- H2O + N-acetylmuramate 6-phosphate ⇌ H+ + D-Lactate + N-Acetyl-D-glucosamine 6-phosphate in the cytosol. N acetylmuramate 6 phosphate hydro lyase N acetyl D glucosamine 6 phosphate forming (EC 4.2.1.126), encoded by Flavobacterium_frigidarium_A3_bc50__testmultiplegenomes.RAST.CDS.1105.

Genes: Flavobacterium_frigidarium_A3_bc50__testmultiplegenomes.RAST.CDS.2437, Flavobacterium_frigidarium_A3_bc50__testmultiplegenomes.RAST.CDS.1274, Flavobacterium_frigidarium_A3_bc50__testmultiplegenomes.RAST.CDS.763, Flavobacterium_frigidarium_A3_bc50__testmultiplegenomes.RAST.CDS.908, Flavobacterium_frigidarium_A3_bc50__testmultiplegenomes.RAST.CDS.1602, Flavobacterium_frigidarium_A3_bc50__testmultiplegenomes.RAST.CDS.1745, Flavobacterium_frigidarium_A3_bc50__testmultiplegenomes.RAST.CDS.1601, Flavobacterium_frigidarium_A3_bc50__testmultiplegenomes.RAST.CDS.869, Flavobacterium_frigidarium_A3_bc50__testmultiplegenomes.RAST.CDS.1105